AMP biosynthesis via salvage pathway in Trichophyton benhamiae CBS 112371

Class: Purine metabolism. Proteins placed by automatic annotation (unreviewed entries).

Sub-pathway: AMP from adenine
Step 1 of 1: adenine phosphoribosyltransferase (EC 2.4.2.7). Genes: ARB_04654 (D4AK53)
  AMP + diphosphate = 5-phospho-alpha-D-ribose 1-diphosphate + adenine [RHEA:16609]

Sub-pathway: AMP from adenosine
Step 1 of 1: adenosine kinase (EC 2.7.1.20). Genes: ARB_04061 (D4AIG6)
  adenosine + ATP = AMP + ADP + H(+) [RHEA:20824]
